Organism: Homo sapiens
Evidence: text mining, prediction, high-throughput screens or automatic expansion of pathway diagrams; not curated as such by hand

Text-mined or predicted regulation:
1. TP53 (Cellular tumor antigen p53) represses transcription of [this gene product] [GEREDB; PMID 17077087]
2. Transcription factors without a cited paper, each regulates transcription of [this gene product]: CEBPA, E2F1, TFAP2C [PAZAR, DoRothEA confidence D]; FOXA1 [ARACNe-GTEx, PAZAR, DoRothEA confidence D]; MAFF, MAFK [ENCODE-proximal]

Target: GSTA1
Identifier: P08263
Protein name: Glutathione S-transferase A1